Purine metabolism in Plasmodium knowlesi (strain H)
Subsystem of Path2Models BMID000000140464, a genome-scale metabolic model of Plasmodium knowlesi (strain H). It holds 45 reactions and 64 genes.
The model assigns no subsystems; reactions are grouped by the KEGG pathway of their KEGG reaction, so a group may be only a fragment of its pathway. Arrows are two-way because the pipeline did not curate directions.

1. ATP:pyruvate 2-O-phosphotransferase, EC 2.7.1.40
   pyruvate + ATP <=> H(+) + ADP + phosphoenolpyruvate  (intracellular)
   Genes: PKNH_0621600 or PKNH_1123000 or PKNH_1104800 or PKNH_1144900
   KEGG R00200

2. GTP:pyruvate 2-O-phosphotransferase, EC 2.7.1.40
   H(+) + pyruvate + GTP <=> H(+) + GDP(2-) + phosphoenolpyruvate  (intracellular)
   Genes: PKNH_0621600 or PKNH_1123000 or PKNH_1104800 or PKNH_1144900
   KEGG R00430

3. 2'-Deoxyguanosine 5'-diphosphate:oxidized-thioredoxin 2'-oxidoreductase, EC 1.17.4.1
   thioredoxin + GDP(2-) <=> thioredoxin disulfide + H2O + dGDP  (intracellular)
   Genes: PKNH_0815900 or PKNH_0423900 or PKNH_1352500
   KEGG R02019

4. ATP:dGMP phosphotransferase, EC 2.7.4.12, 2.7.4.8
   dGDP + ADP <=> ATP + dGMP(2-)  (intracellular)
   Genes: PKNH_0727200
   KEGG R02090

5. ATP:dGDP phosphotransferase, EC 2.7.4.6
   H(+) + ATP + dGDP <=> dGTP(3-) + ADP  (intracellular)
   Genes: PKNH_1104800 or PKNH_1144900 or PKNH_0621600 or PKNH_1123000
   KEGG R01857

6. Deoxyguanosine 5'-triphosphate:DNA deoxynucleotidyltransferase (DNA-directed), EC 2.7.7.7
   diphosphate(3-) + DNA <=> dGTP(3-) + DNA  (intracellular)
   Genes: PKNH_0310100 or PKNH_0601200 or PKNH_0708900 or PKNH_0834700 or PKNH_1119200 or PKNH_1124500 or PKNH_1218200 or PKNH_1243700 or PKNH_1346900 or PKNH_1453700 or PKNH_0621500
   KEGG R00376

7. dGTP:pyruvate 2-O-phosphotransferase, EC 2.7.1.40
   pyruvate + dGTP(3-) <=> H(+) + dGDP + phosphoenolpyruvate  (intracellular)
   Genes: PKNH_0621600 or PKNH_1123000 or PKNH_1104800 or PKNH_1144900
   KEGG R01858

8. dATP:pyruvate 2-O-phosphotransferase, EC 2.7.1.40
   pyruvate + dATP <=> H(+) + dADP + phosphoenolpyruvate  (intracellular)
   Genes: PKNH_0621600 or PKNH_1123000 or PKNH_1104800 or PKNH_1144900
   KEGG R01138

9. ATP:dADP phosphotransferase, EC 2.7.4.6
   ATP + dADP <=> dATP + ADP  (intracellular)
   Genes: PKNH_1104800 or PKNH_1144900 or PKNH_0621600 or PKNH_1123000
   KEGG R01137

10. Deoxyadenosine 5'-triphosphate:DNA deoxynucleotidyltransferase (DNA-directed), EC 2.7.7.7
   diphosphate(3-) + DNA <=> dATP + DNA  (intracellular)
   Genes: PKNH_0310100 or PKNH_0601200 or PKNH_0708900 or PKNH_0834700 or PKNH_1119200 or PKNH_1124500 or PKNH_1218200 or PKNH_1243700 or PKNH_1346900 or PKNH_1453700 or PKNH_0621500
   KEGG R00375

11. 2'-Deoxyadenosine 5'-diphosphate:oxidized-thioredoxin 2'-oxidoreductase, EC 1.17.4.1
   thioredoxin + ADP <=> thioredoxin disulfide + H2O + dADP  (intracellular)
   Genes: PKNH_0815900 or PKNH_0423900 or PKNH_1352500
   KEGG R02017

12. ATP:dAMP phosphotransferase, EC 2.7.4.11, 2.7.4.3
   dADP + ADP <=> ATP + dAMP  (intracellular)
   Genes: PKNH_0507200 or PKNH_0808600
   KEGG R01547

13. IMP:L-aspartate ligase (GDP-forming), EC 6.3.4.4
   H(+) + IMP(2-) + L-aspartate(1-) + GTP <=> 2 H(+) + GDP(2-) + N(6)-(1,2-dicarboxylatoethyl)-AMP(4-) + phosphate  (intracellular)
   Genes: PKNH_1117300
   KEGG R01135

14. N6-(1,2-dicarboxyethyl)AMP AMP-lyase (fumarate-forming), EC 4.3.2.2
   AMP + fumarate(2-) <=> N(6)-(1,2-dicarboxylatoethyl)-AMP(4-)  (intracellular)
   Genes: PKNH_0414300
   KEGG R01083

15. ATP:GMP phosphotransferase, EC 2.7.4.8
   H(+) + GMP(3-) + ATP <=> GDP(2-) + ADP  (intracellular)
   Genes: PKNH_0727200
   KEGG R00332

16. ATP:GDP phosphotransferase, EC 2.7.4.6, 2.7.4.8
   H(+) + GTP + ADP <=> ATP + GDP(2-)  (intracellular)
   Genes: PKNH_1104800 or PKNH_1144900 or PKNH_0621600 or PKNH_1123000
   KEGG R00330

17. ATP:D-ribose-5-phosphate diphosphotransferase, EC 2.7.6.1
   H(+) + AMP + 5-phosphoribosyl diphosphate <=> ATP + D-ribose 5-phosphate  (intracellular)
   Genes: PKNH_1200800 or PKNH_1203700
   KEGG R01049

18. D-Ribose 1,5-phosphomutase, EC 5.4.2.2, 5.4.2.7
   alpha-D-ribose 1-phosphate(2-) <=> D-ribose 5-phosphate  (intracellular)
   Genes: PKNH_0812300
   KEGG R01057

19. 5'-Inosinate phosphoribohydrolase, EC 3.2.2.12
   hypoxanthine + D-ribose 5-phosphate <=> IMP(2-) + H2O  (intracellular)
   Genes: PKNH_0812200
   KEGG R01128

20. AMP aminohydrolase, EC 3.5.4.17, 3.5.4.6
   H(+) + AMP + H2O <=> IMP(2-) + NH4(+)  (intracellular)
   Genes: PKNH_1271000
   KEGG R00181

21. IMP:NAD+ oxidoreductase, EC 1.1.1.205
   H(+) + NADH(2-) + 5'-xanthylate(2-) <=> IMP(2-) + H2O + NAD(+)  (intracellular)
   Genes: PKNH_0718800
   KEGG R01130

22. IMP:diphosphate phospho-D-ribosyltransferase, EC 2.4.2.8
   hypoxanthine + 5-phosphoribosyl diphosphate <=> diphosphate(3-) + IMP(2-)  (intracellular)
   Genes: PKNH_0812200
   KEGG R01132

23. ATP:polynucleotide adenylyltransferase, EC 2.7.7.19, 2.7.7.48, 2.7.7.6
   ATP + A 3'-phosphopolynucleotide <=> diphosphate(3-) + A 3'-phosphopolynucleotide  (intracellular)
   Genes: PKNH_0106700 or PKNH_0203500 or PKNH_0405200 or PKNH_0414400 or PKNH_0415400 or PKNH_0611800 or PKNH_0721000 or PKNH_0823500 or PKNH_0839800 or PKNH_0902300 or PKNH_0932900 or PKNH_0941200 or PKNH_1024200 or PKNH_1106500 or PKNH_1258700 or PKNH_1271400 or PKNH_1208300 or PKNH_1306600 or PKNH_1336500 or PKNH_1342900 or PKNH_1405100 or PKNH_1407900 or PKNH_1433200
   KEGG R00435

24. GTP:RNA guanylyltransferase (DNA-directed), EC 2.7.7.48, 2.7.7.6
   A 3'-phosphopolynucleotide + GTP <=> diphosphate(3-) + A 3'-phosphopolynucleotide  (intracellular)
   Genes: PKNH_0106700 or PKNH_0203500 or PKNH_0405200 or PKNH_0414400 or PKNH_0415400 or PKNH_0611800 or PKNH_0721000 or PKNH_0823500 or PKNH_0839800 or PKNH_0902300 or PKNH_0932900 or PKNH_0941200 or PKNH_1024200 or PKNH_1106500 or PKNH_1258700 or PKNH_1271400 or PKNH_1208300 or PKNH_1306600 or PKNH_1336500 or PKNH_1342900 or PKNH_1405100 or PKNH_1407900 or PKNH_1433200
   KEGG R00441

25. Xanthosine-5'-phosphate:ammonia ligase (AMP-forming), EC 6.3.4.1, 6.3.5.2
   2 H(+) + diphosphate(3-) + GMP(3-) + AMP <=> NH4(+) + 5'-xanthylate(2-) + ATP  (intracellular)
   Genes: PKNH_0812400
   KEGG R01230

26. Deoxyadenosine aminohydrolase, EC 3.5.4.17, 3.5.4.4
   H(+) + H2O + 2'-deoxyadenosine <=> NH4(+) + 2'-deoxyinosine  (intracellular)
   Genes: PKNH_0614300
   KEGG R02556

27. Adenosine aminohydrolase, EC 3.5.4.4
   H(+) + H2O + adenosine <=> NH4(+) + inosine  (intracellular)
   Genes: PKNH_0614300
   KEGG R01560

28. Xanthosine-5'-phosphate:L-glutamine amido-ligase (AMP-forming), EC 6.3.4.1, 6.3.5.2
   H2O + 5'-xanthylate(2-) + ATP + L-glutamine zwitterion <=> 2 H(+) + diphosphate(3-) + GMP(3-) + AMP + L-glutamate  (intracellular)
   Genes: PKNH_0812400
   KEGG R01231

29. GMP:diphosphate 5-phospho-alpha-D-ribosyltransferase, EC 2.4.2.22, 2.4.2.7, 2.4.2.8
   guanine + 5-phosphoribosyl diphosphate <=> diphosphate(3-) + GMP(3-)  (intracellular)
   Genes: PKNH_0812200
   KEGG R01229

30. Guanosine 3',5'-cyclic phosphate 5'-nucleotidohydrolase, EC 3.1.4.17, 3.1.4.35
   H2O + 3',5'-cyclic GMP(1-) <=> H(+) + GMP(3-)  (intracellular)
   Genes: PKNH_1210500 or PKNH_1309400 or PKNH_1422100 or PKNH_1422200
   KEGG R01234

31. P1,P4-bis(5'-guanosyl)-tetraphosphate guanylylhydrolase, EC 3.6.1.17
   2 H(+) + GMP(3-) + GTP <=> P(1),P(4)-bis(5'-guanosyl) tetraphosphate(4-) + H2O  (intracellular)
   Genes: PKNH_1012300
   KEGG R01232

32. XMP:pyrophosphate phosphoribosyltransferase, EC 2.4.2.22, 2.4.2.8
   9H-xanthine + 5-phosphoribosyl diphosphate <=> diphosphate(3-) + 5'-xanthylate(2-)  (intracellular)
   Genes: PKNH_0812200
   KEGG R02142

33. GTP diphosphate-lyase (cyclizing; 3',5'-cyclic-GMP-forming), EC 4.6.1.1, 4.6.1.2
   diphosphate(3-) + 3',5'-cyclic GMP(1-) <=> GTP  (intracellular)
   Genes: PKNH_1110800
   KEGG R00434

34. P1,P4-Bis(5'-nucleosyl)-tetraphosphate nucleotidohydrolase, EC 3.6.1.17
   H2O + XppppX <=> H(+) + XTP(3-) + 5'-xanthylate(2-)  (intracellular)
   Genes: PKNH_1012300
   KEGG R02805

35. 1-(5'-Phosphoribosyl)-5-amino-4-(N-succinocarboxamide)-imidazole AMP-lyase, EC 4.3.2.2
   (2S)-2-[5-amino-1-(5-O-phosphonato-beta-D-ribosyl)imidazole-4-carboxamido]succinate <=> 5-amino-1-(5-phospho-D-ribosyl)imidazole-4-carboxamide(2-) + fumarate(2-)  (intracellular)
   Genes: PKNH_0414300
   KEGG R04559

36. adenosine 3',5'-phosphate 5'-nucleotidohydrolase, EC 3.1.4.17, 3.1.4.53
   H2O + 3',5'-cyclic AMP(1-) <=> H(+) + AMP  (intracellular)
   Genes: PKNH_1210500 or PKNH_1309400 or PKNH_1422100 or PKNH_1422200
   KEGG R00191

37. ATP phosphohydrolase, EC 3.6.3.6
   H2O + ATP <=> H(+) + ADP + phosphate  (intracellular)
   Genes: PKNH_0938300
   KEGG R00086

38. ATP:ADP phosphatransferase, EC 2.4.2.12, 2.7.4.6, 3.6.4.10
   ATP + ADP <=> ATP + ADP  (intracellular)
   Genes: PKNH_1104800 or PKNH_1144900 or PKNH_0621600 or PKNH_1123000
   KEGG R00124

39. ATP:AMP phosphotransferase, EC 2.7.4.3
   AMP + ATP <=> 2 ADP  (intracellular)
   Genes: PKNH_0507200 or PKNH_0808600
   KEGG R00127

40. ATP:IDP phosphotransferase, EC 2.7.4.6
   H(+) + ATP + IDP <=> ITP(3-) + ADP  (intracellular)
   Genes: PKNH_1104800 or PKNH_1144900
   KEGG R00722

41. Allantoate amidinohydrolase, EC 3.5.3.4
   H2O + allantoate <=> urea + (-)-ureidoglycolate  (intracellular)
   Genes: PKNH_1241800
   KEGG R02422

42. guanosine 3'-diphosphate 5'-triphosphate 5'-phosphohydrolase, EC 3.6.1.11, 3.6.1.40
   2 H(+) + guanosine 3',5'-bis(diphosphate) + phosphate <=> H(+) + guanosine 3'-diphosphate 5'-triphosphate + H2O  (intracellular)
   Genes: PKNH_1356100
   KEGG R03409

43. P1,P4-bis(5'-adenosyl)-tetraphosphate adenylohydrolase, EC 3.6.1.17, 3.6.1.61
   2 H(+) + AMP + ATP <=> P(1),P(4)-bis(5'-adenosyl) tetraphosphate(4-) + H2O  (intracellular)
   Genes: PKNH_1012300
   KEGG R00184

44. ATP:dIDP phosphotransferase, EC 2.7.4.6
   dIDP + ATP <=> dITP + ADP  (intracellular)
   Genes: PKNH_1104800 or PKNH_1144900
   KEGG R03530

45. P1,P3-bis(5'-adenosyl)-triphosphate adenylohydrolase, EC 3.6.1.29
   H2O + P(1),P(3)-bis(5'-adenosyl) triphosphate(4-) <=> 2 H(+) + AMP + ADP  (intracellular)
   Genes: PKNH_0423500
   KEGG R00187

Genes: PKNH_0621600, PKNH_1123000, PKNH_1104800, PKNH_1144900, PKNH_1200800, PKNH_1203700, PKNH_0812300, PKNH_0815900, PKNH_0423900, PKNH_1352500, PKNH_0414300, PKNH_1210500, PKNH_1309400, PKNH_1422100, PKNH_1422200, PKNH_0106700, PKNH_0203500, PKNH_0405200, PKNH_0414400, PKNH_0415400, PKNH_0611800, PKNH_0721000, PKNH_0823500, PKNH_0839800, PKNH_0902300, PKNH_0932900, PKNH_0941200, PKNH_1024200, PKNH_1106500, PKNH_1258700, PKNH_1271400, PKNH_1208300, PKNH_1306600, PKNH_1336500, PKNH_1342900, PKNH_1405100, PKNH_1407900, PKNH_1433200, PKNH_0310100, PKNH_0601200, PKNH_0708900, PKNH_0834700, PKNH_1119200, PKNH_1124500, PKNH_1218200, PKNH_1243700, PKNH_1346900, PKNH_1453700, PKNH_0621500, PKNH_0938300, PKNH_0507200, PKNH_0808600, PKNH_1117300, PKNH_1271000, PKNH_0614300, PKNH_0718800, PKNH_0812400, PKNH_0812200, PKNH_0727200, PKNH_1241800, PKNH_1356100, PKNH_1110800, PKNH_1012300, PKNH_0423500